Nucleotide interconversion in Atopobium vaginae PB189 T1 4
Subsystem of AGORA2 Atopobium vaginae PB189 T1 4, a genome-scale metabolic model of Atopobium vaginae PB189 T1 4, version 2.01. It holds 36 reactions and 17 genes.

reaction | equation | compartment | EC | gene rule | PMID
Adenylate Kinase | AMP + ATP <=> 2 ADP | cytosol | 2.7.4.3 | HMPREF9248_RS04635 | -
ADPribose Diphosphatase | ADPribose + H2O => AMP + 2 H+ + alpha-D-Ribose 5-phosphate | cytosol | 3.6.1.13 | HMPREF9248_RS00525 | -
Adenylosuccinate Synthase | L-aspartate + GTP + IMP => N6-(1,2-Dicarboxyethyl)-AMP + GDP + 2 H+ + phosphate | cytosol | 6.3.4.4 | HMPREF9248_RS00535 | -
AMP nucleosidase | AMP + H2O => Adenine + alpha-D-Ribose 5-phosphate | cytosol | 3.2.2.4 | - | -
3, 5-Bisphosphate Nucleotidase | H2O + adenosine 3,5-bismonophosphate(4-) => AMP + phosphate | cytosol | 3.1.3.7, 3.1.3.97 | - | -
CTP Synthase (NH3) | ATP + Ammonium + UTP => ADP + CTP + 2 H+ + phosphate | cytosol | 6.3.4.2 | HMPREF9248_RS02265 | -
Nucleoside-Diphosphate Kinase (ATP:CDP) | ATP + CDP <=> ADP + CTP | cytosol | 2.7.4.6 | - | -
ribonucleoside-triphosphate reductase (CTP) | CTP + Reduced thioredoxin => dCTP + H2O + Oxidized thioredoxin | cytosol | 1.17.4.2 | HMPREF9248_RS04490 | -
ITPcytidine 5-phosphotransferase | Cytidine + ITP(3-) => CMP + H+ + IDP(3-) | cytosol | 2.7.4.14 | HMPREF9248_RS06190 | -
Cytidylate Kinase (CMP) | ATP + CMP <=> ADP + CDP | cytosol | 2.7.4.14, 2.7.4.25 | HMPREF9248_RS06190 | -
Ribonucleoside-Diphosphate Reductase (CDP) | CDP + Reduced thioredoxin => dCDP + H2O + Oxidized thioredoxin | cytosol | 1.17.4.1 | HMPREF9248_RS01575 and HMPREF9248_RS01585 and HMPREF9248_RS01580 | -
Cytidylate Kinase (dCMP) | ATP + dCMP <=> ADP + dCDP | cytosol | 2.7.4.13, 2.7.4.14, 2.7.4.25 | HMPREF9248_RS06190 | -
Deoxyadenosine Deaminase | 2-deoxyadenosine + H2O + H+ => Deoxyinosine + Ammonium | cytosol | 3.5.4.4 | HMPREF9248_RS02440 | -
Deoxyguanylate Kinase (dGMP:ATP) | ATP + dGMP <=> ADP + dGDP | cytosol | 2.7.4.12, 2.7.4.13, 2.7.4.8 | HMPREF9248_RS00670 | -
Guanosine ribohydrolase | Guanosine + H2O => Guanine + D-ribose | cytosol | 3.2.2.1 | HMPREF9248_RS03935 | -
IMP Dehydrogenase | H2O + IMP + NAD+ => H+ + NADH + Xanthosine 5-phosphate | cytosol | 1.1.1.205 | HMPREF9248_RS05300 | -
GMP Synthase | ATP + L-glutamine + H2O + Xanthosine 5-phosphate => AMP + L-glutamate + GMP + 2 H+ + Diphosphate | cytosol | 6.3.5.2 | HMPREF9248_RS03890 | -
Guanylate Kinase (GMP:ATP) | ATP + GMP <=> ADP + GDP | cytosol | 2.7.4.8 | HMPREF9248_RS00670 | -
guanylate kinase (GMPdATP) | dATP + GMP <=> dADP + GDP | cytosol | 2.7.4.8 | HMPREF9248_RS00670 | -
ATP:AMP Phosphotransferase Ec:2.7.4.11 | ATP + dAMP(2-) <=> ADP + dADP | cytosol | 2.7.4.11 | HMPREF9248_RS04635 | -
Inosine hydrolase | H2O + Inosine => Hypoxanthine + D-ribose | cytosol | 3.2.2.8 | HMPREF9248_RS03935 | -
Nucleoside-Diphosphate Kinase (ATP:GDP) | ATP + GDP <=> ADP + GTP | cytosol | 2.7.4.6 | - | -
Ribonucleoside-Diphosphate Reductase (ADP) | ADP + Reduced thioredoxin => dADP + H2O + Oxidized thioredoxin | cytosol | 1.17.4.1 | HMPREF9248_RS01580 and HMPREF9248_RS01585 and HMPREF9248_RS01575 | -
Ribonucleoside-Diphosphate Reductase (GDP) | GDP + Reduced thioredoxin => dGDP + H2O + Oxidized thioredoxin | cytosol | 1.17.4.1 | HMPREF9248_RS01575 and HMPREF9248_RS01585 and HMPREF9248_RS01580 | -
Ribonucleoside-Diphosphate Reductase (UDP) | Reduced thioredoxin + UDP => dUDP + H2O + Oxidized thioredoxin | cytosol | 1.17.4.1 | HMPREF9248_RS01585 and HMPREF9248_RS01580 and HMPREF9248_RS01575 | -
ribonucleoside-triphosphate reductase (ATP) | ATP + Reduced thioredoxin => dATP + H2O + Oxidized thioredoxin | cytosol | 1.17.4.2 | HMPREF9248_RS04490 | -
ribonucleoside-triphosphate reductase (GTP) | GTP + Reduced thioredoxin => dGTP + H2O + Oxidized thioredoxin | cytosol | 1.17.4.2 | HMPREF9248_RS04490 | -
Nucleoside triphosphate tripolyhydrolase | dGTP + H2O => Deoxyguanosine + triphosphate(5-) | cytosol | 3.1.5.1 | HMPREF9248_RS02465 | -
adenylate kinase (Inorganic triphosphate) | AMP + triphosphate(5-) <=> ADP + Diphosphate | cytosol | 2.7.4.3 | HMPREF9248_RS04635 | -
ribonucleoside-triphosphate reductase (UTP) | Reduced thioredoxin + UTP => dUTP + H2O + Oxidized thioredoxin | cytosol | 1.17.4.2 | HMPREF9248_RS04490 | -
Thymidylate Synthase | dUMP + 5,10-Methylenetetrahydrofolate => 7,8-Dihydrofolate + dTMP | cytosol | 2.1.1.45 | HMPREF9248_RS00180 | -
DTMP Kinase | ATP + dTMP => ADP + dTDP | cytosol | 2.7.4.12, 2.7.4.13, 2.7.4.9 | HMPREF9248_RS04325 | -
Nucleoside-Diphosphate Kinase (ATP:dTDP) | ATP + dTDP <=> ADP + dTTP | cytosol | 2.7.4.6 | - | -
UMP Kinase | ATP + UMP <=> ADP + UDP | cytosol | 2.7.4.14, 2.7.4.22, 2.7.4.4 | - | -
Uridine triphosphate:AMP phosphotransferase | AMP + UTP <=> ADP + UDP | cytosol | 2.7.4.10 | - | -
Xanthosine hydrolase | H2O + xanthosine => D-ribose + Xanthine | cytosol | 3.2.2.8 | HMPREF9248_RS03935 | -

Genes: HMPREF9248_RS04635, HMPREF9248_RS00525, HMPREF9248_RS00535, HMPREF9248_RS02265, HMPREF9248_RS06190, HMPREF9248_RS02440, HMPREF9248_RS00670, HMPREF9248_RS04325, HMPREF9248_RS03890, HMPREF9248_RS03935, HMPREF9248_RS05300, HMPREF9248_RS02465, HMPREF9248_RS01580, HMPREF9248_RS01585, HMPREF9248_RS01575, HMPREF9248_RS04490, HMPREF9248_RS00180